Organism: Proteiniphilum saccharofermentans. Proteins placed by automatic annotation (unreviewed entries).

Sub-pathway: protein N(6)-(lipoyl)lysine from octanoyl-[acyl-carrier-protein]
Step 1 of 2: lipoyl(octanoyl) transferase (EC 2.3.1.181). Genes: lipB (PSM36_3337, A0A1R3T7B3)
  octanoyl-[ACP] + L-lysyl-[protein] = N(6)-octanoyl-L-lysyl-[protein] + holo-[ACP] + H(+) [RHEA:17665]
Step 2 of 2: lipoyl synthase (EC 2.8.1.8). Genes: lipA (PSM36_3336, A0A1R3T343)
  [[Fe-S] cluster scaffold protein carrying a second [4Fe-4S](2+) cluster] + N(6)-octanoyl-L-lysyl-[protein] + 2 oxidized [2Fe-2S]-[ferredoxin] + 2 S-adenosyl-L-methionine + 4 H(+) = [[Fe-S] cluster scaffold protein] + N(6)-[(R)-dihydrolipoyl]-L-lysyl-[protein] + 4 Fe(3+) + 2 hydrogen sulfide + 2 5'-deoxyadenosine + 2 L-methionine + 2 reduced [2Fe-2S]-[ferredoxin] [RHEA:16585]

Pathway: protein lipoylation via endogenous pathway (protein modification) in Proteiniphilum saccharofermentans.
